Organism: Streptomyces kanasensis. Proteins placed by automatic annotation (unreviewed entries).

Sub-pathway: L-alanine and anthranilate from L-kynurenine
Step 1 of 1: kynureninase (EC 3.7.1.3). Genes: kynU (ATE80_13480, A0A100Y5Y6)
  L-kynurenine + H2O = anthranilate + L-alanine + H(+) [RHEA:16813]
  3-hydroxy-L-kynurenine + H2O = 3-hydroxyanthranilate + L-alanine + H(+) [RHEA:25143]

Pathway: L-kynurenine degradation (amino-acid degradation) in Streptomyces kanasensis.
